Organism: Halotia branconii CENA392, genome GCF_029953635.1 (Cyanobacteriota); 3 of 3 orthologous groups of one pathway present.

- LipA, Lipoate synthase (COG0320; EC 2.8.1.8): QI031_RS08720 (WP_281484792.1, 291 aa), QI031_RS09375 (WP_281484910.1, 301 aa)
  [[Fe-S] cluster scaffold protein carrying a second [4Fe-4S](2+) cluster] + N(6)-octanoyl-L-lysyl-[protein] + 2 oxidized [2Fe-2S]-[ferredoxin] + 2 S-adenosyl-L-methionine + 4 H(+) = [[Fe-S] cluster scaffold protein] + N(6)-[(R)-dihydrolipoyl]-L-lysyl-[protein] + 4 Fe(3+) + 2 hydrogen sulfide + 2 5'-deoxyadenosine + 2 L-methionine + 2 reduced [2Fe-2S]-[ferredoxin]
- LipB, Lipoate-protein ligase B (COG0321; EC 2.3.1.181): QI031_RS06010 (WP_281484291.1, 224 aa)
  octanoyl-[ACP] + L-lysyl-[protein] = N(6)-octanoyl-L-lysyl-[protein] + holo-[ACP] + H(+)
- LplA, Lipoate-protein ligase A (COG0095; EC 6.3.1.20): QI031_RS14295 (WP_281486029.1, 224 aa)
  L-lysyl-[lipoyl-carrier protein] + (R)-lipoate + ATP = N(6)-[(R)-lipoyl]-L-lysyl-[lipoyl-carrier protein] + AMP + diphosphate + H(+)

Pathway or system: Lipoate biosynthesis.
